Hydrogen sulfide biosynthesis in Cognatishimia maritima

Class: Sulfur metabolism. Proteins placed by automatic annotation (unreviewed entries).

Sub-pathway: sulfite from sulfate
Step 1 of 3: sulfate adenylyltransferase (EC 2.7.7.4); adenylyl-sulfate kinase (EC 2.7.1.25). Genes: cysC (SAMN04488044_1114, A0A1M5KZJ2)
  sulfate + ATP + H(+) = adenosine 5'-phosphosulfate + diphosphate [RHEA:18133]
  adenosine 5'-phosphosulfate + ATP = 3'-phosphoadenylyl sulfate + ADP + H(+) [RHEA:24152]
